Organism: Vanilla planifolia
Source: MapMan bin assignment (PLAZA 5.0)

Calcium-dependent activator (2):
HPP92_006336, HPP92_027868

Protein kinase (3):
HPP92_002752, HPP92_021552, HPP92_027756

MapMan bin: External stimuli response > salinity > SOS (Salt Overly Sensitive) signalling pathway > SOS3-SOS2 signalling
Identifier: 26.6.1.1
Parent bin: External stimuli response > salinity > SOS (Salt Overly Sensitive) signalling pathway
Child terms with annotated genes: External stimuli response > salinity > SOS (Salt Overly Sensitive) signalling pathway > SOS3-SOS2 signalling > calcium-dependent SOS2 activator (SOS3) (2); External stimuli response > salinity > SOS (Salt Overly Sensitive) signalling pathway > SOS3-SOS2 signalling > protein kinase (SOS2) (3)
